# Photosynthesis > photophosphorylation > photosystem II > photoprotection

Organism: Cyanidioschyzon merolae
Source: MapMan bin assignment (Mercator4 X4, Ensembl Plants 39)

Photosynthesis > photophosphorylation > photosystem II > photoprotection > non-photochemical quenching (NPQ) (6):
- CYME_CMD107C (hypothetical protein)
- CYME_CMN056C (hypothetical protein)
- CYME_CMN234C (similar to chlorophyll a/b-binding protein, CP24)
- CYME_CMQ142C (similar to light harvesting protein)
- CYME_CMR394C (hypothetical protein)
- CYME_CMT388C (unknown phosphatase CbbY)

Identifier: 1.1.1.5
Parent bin: Photosynthesis > photophosphorylation > photosystem II
Child terms with annotated genes: Photosynthesis > photophosphorylation > photosystem II > photoprotection > non-photochemical quenching (NPQ) (6)
